Pathway: Valine, leucine and isoleucine degradation - Pantoea ananatis PA13
KEGG pathway paq00280
Organism: Pantoea ananatis PA13 (Prokaryotes > Bacteria > Enterobacteria > Pantoea)
Genes are placed on KEGG's reference pathway by orthology. The organism may not use every step.
Class: Metabolism > Amino acid metabolism

## Reactions
* L-Leucine <=> 4-Methyl-2-oxopentanoate. L-Leucine + 2-Oxoglutarate <=> 4-Methyl-2-oxopentanoate + L-Glutamate (R01090, EC 2.6.1.42). Catalysed by branched-chain amino acid aminotransferase: PAGR_g0206.
* Enzyme N6-(dihydrolipoyl)lysine => Enzyme N6-(lipoyl)lysine. Enzyme N6-(dihydrolipoyl)lysine + NAD+ <=> Enzyme N6-(lipoyl)lysine + NADH + H+ (R07618, EC 1.8.1.4). Catalysed by dihydrolipoyl dehydrogenase: PAGR_g3453.
* 2-Methylbut-2-enoyl-CoA => (2S,3S)-3-Hydroxy-2-methylbutanoyl-CoA. (2S,3S)-3-Hydroxy-2-methylbutanoyl-CoA <=> 2-Methylbut-2-enoyl-CoA + H2O (R04204, EC 4.2.1.17). Catalysed by 3-hydroxyacyl-CoA dehydrogenase / enoyl-CoA hydratase / 3-hydroxybutyryl-CoA epimerase: PAGR_g1334; 3-hydroxyacyl-CoA dehydrogenase / enoyl-CoA hydratase / 3-hydroxybutyryl-CoA epimerase / enoyl-CoA isomerase: PAGR_g4077.
* (2S,3S)-3-Hydroxy-2-methylbutanoyl-CoA <=> 2-Methylacetoacetyl-CoA. (2S,3S)-3-Hydroxy-2-methylbutanoyl-CoA + NAD+ <=> 2-Methylacetoacetyl-CoA + NADH + H+ (R04203, EC 1.1.1.35). Catalysed by 3-hydroxyacyl-CoA dehydrogenase / enoyl-CoA hydratase / 3-hydroxybutyryl-CoA epimerase: PAGR_g1334; 3-hydroxyacyl-CoA dehydrogenase / enoyl-CoA hydratase / 3-hydroxybutyryl-CoA epimerase / enoyl-CoA isomerase: PAGR_g4077.
* 2-Methylacetoacetyl-CoA => Propanoyl-CoA + Acetyl-CoA. Propanoyl-CoA + Acetyl-CoA <=> CoA + 2-Methylacetoacetyl-CoA (R00927, EC 2.3.1.16). Catalysed by acetyl-CoA acyltransferase: PAGR_g1333, PAGR_g4078.
* Acetyl-CoA <=> Acetoacetyl-CoA. 2 Acetyl-CoA <=> CoA + Acetoacetyl-CoA (R00238, EC 2.3.1.16). Catalysed by acetyl-CoA acyltransferase: PAGR_g1333, PAGR_g4078.
* 2-Methylprop-2-enoyl-CoA => (S)-3-Hydroxyisobutyryl-CoA. 2-Methylprop-2-enoyl-CoA + H2O <=> (S)-3-Hydroxyisobutyryl-CoA (R04224, EC 4.2.1.17). Catalysed by 3-hydroxyacyl-CoA dehydrogenase / enoyl-CoA hydratase / 3-hydroxybutyryl-CoA epimerase: PAGR_g1334; 3-hydroxyacyl-CoA dehydrogenase / enoyl-CoA hydratase / 3-hydroxybutyryl-CoA epimerase / enoyl-CoA isomerase: PAGR_g4077.
* (S)-3-Hydroxyisobutyrate <=> (S)-Methylmalonate semialdehyde. (S)-3-Hydroxyisobutyrate + NAD+ <=> (S)-Methylmalonate semialdehyde + NADH + H+ (R05066, EC 1.1.1.31). Catalysed by 3-hydroxyisobutyrate dehydrogenase: PAGR_g2258.
* (S)-Methylmalonate semialdehyde => Methylmalonate. (S)-Methylmalonate semialdehyde + NAD+ + H2O <=> Methylmalonate + NADH + H+ (R03869, EC 1.2.1.3). Catalysed by aldehyde dehydrogenase (NAD+): PAGR_g1613, PAGR_g2167.
* 3-Methylcrotonyl-CoA <=> 3-Hydroxyisovaleryl-CoA. 3-Hydroxyisovaleryl-CoA <=> 3-Methylcrotonyl-CoA + H2O (R04137, EC 4.2.1.17). Catalysed by 3-hydroxyacyl-CoA dehydrogenase / enoyl-CoA hydratase / 3-hydroxybutyryl-CoA epimerase: PAGR_g1334; 3-hydroxyacyl-CoA dehydrogenase / enoyl-CoA hydratase / 3-hydroxybutyryl-CoA epimerase / enoyl-CoA isomerase: PAGR_g4077.
* L-Valine <=> 3-Methyl-2-oxobutanoic acid. L-Valine + 2-Oxoglutarate <=> 3-Methyl-2-oxobutanoic acid + L-Glutamate (R01214, EC 2.6.1.42). Catalysed by branched-chain amino acid aminotransferase: PAGR_g0206.
* 2-Methyl-3-oxopropanoate => Propanoyl-CoA. 2-Methyl-3-oxopropanoate + CoA + NAD+ <=> Propanoyl-CoA + CO2 + NADH + H+ (R00922, EC 1.2.1.27). Catalysed by malonate-semialdehyde dehydrogenase (acetylating) / methylmalonate-semialdehyde dehydrogenase: PAGR_g0292.
* L-Isoleucine <=> (S)-3-Methyl-2-oxopentanoic acid. L-Isoleucine + 2-Oxoglutarate <=> (S)-3-Methyl-2-oxopentanoic acid + L-Glutamate (R02199, EC 2.6.1.42). Catalysed by branched-chain amino acid aminotransferase: PAGR_g0206.
* L-3-Aminoisobutanoate <=> (S)-Methylmalonate semialdehyde. L-3-Aminoisobutanoate + 2-Oxoglutarate <=> (S)-Methylmalonate semialdehyde + L-Glutamate (R04188, EC 2.6.1.22). Catalysed by 4-aminobutyrate aminotransferase / (S)-3-amino-2-methylpropionate transaminase / 5-aminovalerate transaminase: PAGR_g1624.
